Organism: Acuticoccus I52.16.1, genome GCF_022865125.1 (Alphaproteobacteria); 1 of 2 orthologous groups of one pathway present.

- AsnB, Asparagine synthetase B (glutamine-hydrolyzing) (COG0367; EC 6.3.5.4): MRB58_RS18545 (WP_244778573.1, 591 aa)
Not found in this genome: AsnA (COG2502)

Pathway or system: Asparagine biosynthesis.
